Organism: Calamus simplicifolius
Source: MapMan bin assignment (PLAZA 5.0)

Genes assigned to this bin (2):
- CALSI_Maker00016953
- CALSI_Maker00044633

MapMan bin: Carbohydrate metabolism > nucleotide sugar biosynthesis > GDP-D-mannose biosynthesis > GDP-D-mannose pyrophosphorylase activator (KONJAC)
Identifier: 3.13.1.2
Parent bin: Carbohydrate metabolism > nucleotide sugar biosynthesis > GDP-D-mannose biosynthesis
